Sulfur relay system - Burkholderia metallica
KEGG pathway bmec04122
Organism: Burkholderia metallica (Prokaryotes > Bacteria > Betaproteobacteria > Burkholderia)
Derived from the reference map by orthology, which does not show that the pathway is active here.
Class: Genetic Information Processing > Folding, sorting and degradation

Ubiquitin and ubiquitin-like proteins (Ubls) are signalling messengers that control many cellular functions, such as cell proliferation, apoptosis, and DNA repair. It is suggested that Ub-protein modification evolved from prokaryotic sulfurtransfer systems. Molybdenum cofactor (Moco) and thiamin are sulfur-containing cofactors whose biosynthesis includes a key sulfur transfer step that uses unique sulfur carrier proteins, MoaD and ThiS. Ubiquitin, MoaD, and ThiS are all structurally related proteins whose C-termini are activated through adenylation by homologous E1-like enzymes. s2T biosynthesis may share similar chemistry with Moco and thiamin synthesis. In Saccharomyces cerevisiae, Urm1 and Uba4 function as part of a ubl protein conjugation system, though they have sequence homology to bacterial sulfur-transfer enzymes and the ability to function in sulfur transfer.

Interactions and regulation (reference wiring, genes placed by orthology)
- Key: -> activation, -| inhibition, => induced expression, =| repressed expression, --- binding, -+- dissociation, ..> indirect effect, -/- lost interaction, ... state change.
- WJ16_10965 [iscS]/WJ16_21270 [iscS]/WJ16_22570 [iscS] -> WJ16_23495 [TST]
- WJ16_10965 [iscS]/WJ16_21270 [iscS]/WJ16_22570 [iscS] -> WJ16_06930 [tusA]
- WJ16_09485 [moaD]/WJ16_17855 [moaD]/WJ16_30520 [moaD] --- WJ16_14560 [moeB]
- WJ16_09485 [moaD]/WJ16_17855 [moaD]/WJ16_30520 [moaD] -> WJ16_09480 [MOCS2B]/WJ16_17860 [MOCS2B]
- WJ16_10965 [iscS]/WJ16_21270 [iscS]/WJ16_22570 [iscS] -> WJ16_14560 [moeB]

Genes
- WJ16_10965: cysteine desulfurase [K04487; EC 2.8.1.7]
- WJ16_21270: class V aminotransferase [K04487; EC 2.8.1.7]
- WJ16_22570: cysteine desulfurase [K04487; EC 2.8.1.7]
- WJ16_23495: 3-mercaptopyruvate sulfurtransferase [K01011; EC 2.8.1.1, 2.8.1.2]
- WJ16_06930: response regulator SirA [K04085; EC 2.8.1.-]
- mnmA (WJ16_03105): tRNA-specific 2-thiouridylase [K00566; EC 2.8.1.13]
- WJ16_09480: molybdenum cofactor biosynthesis protein MoaE [K03635; EC 2.8.1.12]
- WJ16_17860: molybdenum cofactor biosynthesis protein MoaE [K03635; EC 2.8.1.12]
- WJ16_05200: cyclic pyranopterin phosphate synthase MoaA [K03639; EC 4.1.99.22]
- WJ16_17865: cyclic pyranopterin phosphate synthase MoaA [K03639; EC 4.1.99.22]
- WJ16_09485: molybdopterin synthase sulfur carrier subunit [K03636]
- WJ16_17855: molybdopterin synthase sulfur carrier subunit [K03636]
- WJ16_30520: thiamine biosynthesis protein ThiS [K03636]
- WJ16_14560: molybdopterin biosynthesis protein MoeB [K21029; EC 2.7.7.80]
- moaC (WJ16_13530): cyclic pyranopterin monophosphate synthase accessory protein [K03637; EC 4.6.1.17]
- WJ16_05045: molybdenum cofactor biosynthesis protein MogA [K03831; EC 2.7.7.75]
- WJ16_01690: thiamine biosynthesis protein ThiS [K03154]
